Vesicle trafficking > post-Golgi trafficking > vesicle tethering > RAB-GTPase activities > H-class RAB GTPase
Spirodela polyrhiza, MapMan bin assignment (PLAZA 5.0)

Identifier: 22.3.4.1.8
Parent bin: Vesicle trafficking > post-Golgi trafficking > vesicle tethering > RAB-GTPase activities

Genes assigned to this bin (1):
- Spipo30G0002700
